A pathway in Equus caballus.

How the pathway is wired (the order is not curated; it follows the arrows of the diagram):
1. (MST1, STK3, RASSF5, RAC1, KNSTRN, FYB1, ITGAL) -> ITGAL [leukocyte] (dashed line)
2. ITGAL [intracellular vesicle] -> ITGAL [leukocyte] (dashed line)
3. (MST1 {P}, STK3 {P}, SAV1 {P}) -> ITGAL [leukocyte] (dashed line)
4. (MST1 {P}, STK3 {P}, SAV1 {P}) -> (BOLA3 {P}, NDRG1 {P}, STK38L {P}) (dashed line)
5. (MST1 {P}, STK3 {P}, SAV1 {P}) -> (LATS1 {P}, LATS2 {P}, BOLA3 {P})
6. (BOLA3 {P}, NDRG1 {P}, STK38L {P}) -> (FERMT3, ITGAL) (dashed line)
7. (LATS1 {P}, LATS2 {P}, BOLA3 {P}) -> ITGAL [leukocyte] (dashed line)
8. (LATS1 {P}, LATS2 {P}, BOLA3 {P}) -| (YAP1 {P}, YWHAQ {P}, WWTR1 {P})
9. (YAP1 {P}, YWHAQ {P}, WWTR1 {P}) -> (YAP1, WWTR1, TEAD1, TEAD2, TEAD3, TEAD4) (dashed line)
10. (YAP1, WWTR1, TEAD1, TEAD2, TEAD3, TEAD4) -> Immune-related genes [nucleus]
11. (YAP1, WWTR1, TEAD1, TEAD2, TEAD3, TEAD4) -| PRDM1 [nucleus] (dashed line)
12. FOXP3 [nucleus] -> T.reg Phenotype [nucleus]

Also drawn, without a connecting line: RAB13 [intracellular vesicle]; MST1 [intracellular vesicle]; STK3 [intracellular vesicle]; FERMT3 [leukocyte]; ITGAL [leukocyte]

Members (35): YAP1, YWHAQ, WWTR1, LATS1, LATS2, BOLA3, MST1, STK3, SAV1, NDRG1, STK38L, FOXO6, FOXO4, FOXO1, FOXO3, FOXP3, TEAD1, RASSF5, RAC1, FERMT3, KNSTRN, FYB1, RAB13, PRDM1, RAP1A, RHOA, CCR7, CD19, MIR21, LPL, MAPK14, ITGAL, TEAD2, TEAD3, TEAD4

Pathway name: Leukocyte-intrinsic Hippo pathway functions
Organism: Equus caballus. WikiPathways WP4542.
This pathway was inferred from Homo sapiens pathway WP4542.gpml (WP4542_r138771) with a 98.0% conversion rate.
Classified as: cancer; T cell; leukocyte; Hippo signaling pathway; immune response pathway

The Hippo signaling pathway can regulate T lymphocyte proliferation and survival, giving rise to implications for cancer and immunology.

Solid lines: direct interactions
Dotted lines: indirect (or not fully delineated) mechanisms

Linked pathways: Lymphocyte motility, migration, thymic egress
Diagram labels: Intracellular vesicle; Leukocyte; Nucleus
References:
- Taha Z et al. (2018) The Hippo Pathway: Immunity and Cancer. Cancers (Basel). PMID 29597279